L-kynurenine degradation in Rhodovulum marinum

Class: Amino-acid degradation. Proteins placed by automatic annotation (unreviewed entries).

Sub-pathway: L-alanine and anthranilate from L-kynurenine
Step 1 of 1: kynureninase (EC 3.7.1.3). Genes: kynU (EV662_102161, A0A4R2Q3I4)
  L-kynurenine + H2O = anthranilate + L-alanine + H(+) [RHEA:16813]
  3-hydroxy-L-kynurenine + H2O = 3-hydroxyanthranilate + L-alanine + H(+) [RHEA:25143]
